Organism: Rattus norvegicus (translated from human by orthology)

Regulation collected from pathway and interaction resources:
- Binding partners, no direction known: Apc [IntAct, Lit-BM-17; PMID 24251807]

Target: Amer3
Identifier: D3ZHS8